One subsystem of EMBL GEMs Zimmermannella alba NBRC 15616, a genome-scale metabolic model of Zimmermannella alba NBRC 15616: 15 reactions and 10 genes.
The model file names no subsystems; reactions are grouped by the subsystem or pathway that their identifiers have in BiGG, VMH, KEGG or MetaCyc, so a group may be only a fragment of its pathway.

- H+ + 2 Pyruvate -> (S)-2-Acetolactate + CO2 in the cytosol. Acetolactate synthase (EC 2.2.1.6), encoded by WP_066079701.1 and WP_066079704.1.
- (R)-2,3-Dihydroxy-3-methylbutanoate + Nicotinamide adenine dinucleotide phosphate <-> (S)-2-Acetolactate + H+ + Nicotinamide adenine dinucleotide phosphate - reduced in the cytosol. Ketol-acid reductoisomerase (2,3-dihydroxy-3-methylbutanoate) (EC 1.1.1.86), encoded by WP_066079707.1.
- (R)-2,3-Dihydroxy-3-methylbutanoate -> 3-Methyl-2-oxobutanoate + H2O in the cytosol. Dihydroxy-acid dehydratase (2,3-dihydroxy-3-methylbutanoate) (EC 4.2.1.9), encoded by WP_066079698.1.
- 3-Methyl-2-oxobutanoate + Acetyl-CoA + H2O -> 3-Carboxy-3-hydroxy-4-methylpentanoate + Coenzyme A + H+ in the cytosol. 2-isopropylmalate synthase (EC 2.3.3.13), encoded by WP_066078715.1.
- 2-Isopropylmaleate + H2O <-> 3-Carboxy-3-hydroxy-4-methylpentanoate in the cytosol. 2-isopropylmalate hydratase (EC 4.2.1.33), encoded by WP_066079801.1 and WP_066079804.1.
- 2-Oxoglutarate + L-Valine <-> 3-Methyl-2-oxobutanoate + L-Glutamate in the cytosol. Valine transaminase (EC 2.6.1.6), encoded by WP_066079730.1.
- 2-Oxoglutarate + L-Isoleucine <-> (S)-3-Methyl-2-oxopentanoate + L-Glutamate in the cytosol. Isoleucine transaminase (EC 2.6.1.42), encoded by WP_066079730.1.
- 2-Oxoglutarate + L-Leucine <-> 4-Methyl-2-oxopentanoate + L-Glutamate in the cytosol. Leucine transaminase (EC 2.6.1.67), encoded by WP_066079730.1.
- 3-Carboxy-2-hydroxy-4-methylpentanoate + Nicotinamide adenine dinucleotide -> 3-Carboxy-4-methyl-2-oxopentanoate + H+ + Nicotinamide adenine dinucleotide - reduced in the cytosol. 3-isopropylmalate dehydrogenase (EC 1.1.1.85), encoded by WP_066079727.1.
- 3-Carboxy-4-methyl-2-oxopentanoate + H+ -> 4-Methyl-2-oxopentanoate + CO2 in the cytosol. 2-Oxo-4-methyl-3-carboxypentanoate decarboxylation (EC 1.1.1.85), spontaneous (no gene).
- 3-Carboxy-2-hydroxy-4-methylpentanoate <-> 2-Isopropylmaleate + H2O in the cytosol. 3-isopropylmalate dehydratase (EC 4.2.1.33), encoded by WP_066079801.1 and WP_066079804.1.
- L-Threonine -> 2-Oxobutanoate + Ammonium in the cytosol. L-threonine deaminase (EC 4.3.1.19), encoded by WP_083522986.1.
- 2-Oxobutanoate + H+ + Pyruvate -> (S)-2-Aceto-2-hydroxybutanoate + CO2 in the cytosol. 2-aceto-2-hydroxybutanoate synthase (EC 2.2.1.6), no gene assigned.
- (S)-2-Aceto-2-hydroxybutanoate + H+ + Nicotinamide adenine dinucleotide phosphate - reduced <-> (R)-2,3-Dihydroxy-3-methylpentanoate + Nicotinamide adenine dinucleotide phosphate in the cytosol. Ketol-acid reductoisomerase (2-Acetolactate) (EC 1.1.1.86), encoded by WP_066079707.1.
- (R)-2,3-Dihydroxy-3-methylpentanoate -> (S)-3-Methyl-2-oxopentanoate + H2O in the cytosol. Dihydroxy-acid dehydratase (2,3-dihydroxy-3-methylpentanoate) (EC 4.2.1.9), no gene assigned.

Subsystem: Valine, leucine, and isoleucine metabolism